Nitrobacter sp. TKz-YC02
========================

Carbohydrate-active enzymes of this genome, by CAZy family (locus or protein name [GenBank protein]).
Taxonomy ID: 3398704
Lineage: cellular organisms; Bacteria; Pseudomonadati; Pseudomonadota; Alphaproteobacteria; Hyphomicrobiales; Nitrobacteraceae; Nitrobacter; unclassified Nitrobacter
Glycoside Hydrolases (GH) in 30 proteins; GlycosylTransferases (GT) in 44 proteins; Carbohydrate Esterases (CE) in 4 proteins; Carbohydrate-Binding Modules (CBM) in 5 proteins

GH3
  ACM561_09475 (NagZ) [XRO67577.1]
GH13
  ACM561_05280 (TreY) (fragment) [XRO70892.1]
  ACM561_06485 [XRO70367.1]
  ACM561_06480 (TreS) [XRO70366.1]
GH15
  ACM561_15585 [XRO68654.1]
  ACM561_18420 [XRO69166.1]
GH17
  ACM561_09375 [XRO67558.1]
GH17+GT2
  ACM561_09385 [XRO67560.1]
GH19
  ACM561_06365 [XRO70346.1]
GH23
  ACM561_10220 [XRO67716.1]
  ACM561_14675 [XRO70969.1]
  ACM561_16865 [XRO68891.1]
  ACM561_12385 [XRO68097.1]
  ACM561_07165 [XRO70493.1]
  ACM561_07610 [XRO70579.1]
GH24
  ACM561_11300 (fragment) [XRO67914.1]
GH65
  ACM561_11970 [XRO68035.1]
GH77
  ACM561_06490 (MalQ) [XRO70368.1]
GH102
  ACM561_00665 [XRO69324.1]
GH103
  ACM561_14505 [XRO68455.1]
  ACM561_14750 [XRO68500.1]
  ACM561_17810 [XRO69053.1]
  ACM561_08570 [XRO70752.1]
GH176
  ACM561_01750 [XRO69524.1]
GT2
  ACM561_11010 [XRO67862.1]
  ACM561_14250 [XRO68410.1]
  ACM561_04350 [XRO69982.1]
  ACM561_15195 [XRO68584.1]
  ACM561_03225 [XRO69796.1]
  ACM561_00280 (fragment) [XRO69255.1]
  ACM561_04320 [XRO69976.1]
  ACM561_08140 [XRO70674.1]
  ACM561_17940 [XRO69079.1]
  ACM561_03220 [XRO69795.1]
  ACM561_03175 [XRO69786.1]
  ACM561_04215 [XRO69956.1]
GT4
  ACM561_04345 [XRO69981.1]
  ACM561_01740 [XRO69522.1]
  ACM561_07560 [XRO70569.1]
  ACM561_05330 [XRO70160.1]
  ACM561_14185 [XRO68397.1]
  ACM561_05950 [XRO70270.1]
  ACM561_11585 [XRO70947.1]
  ACM561_04315 [XRO69975.1]
  ACM561_14235 [XRO68407.1]
  ACM561_03240 [XRO69798.1]
GT5
  ACM561_02795 (GlgA) [XRO69718.1]
  ACM561_17230 (GlgA) [XRO68957.1]
GT9
  ACM561_05860 (WaaC) [XRO70253.1]
  ACM561_05875 (WaaF) [XRO70256.1]
GT19
  ACM561_09780 (LpxB) [XRO67636.1]
GT20
  ACM561_18425 [XRO69167.1]
GT26
  ACM561_04220 [XRO69957.1]
GT28
  ACM561_05790 (MurG) [XRO70241.1]
GT30
  ACM561_15135 [XRO68572.1]
GT35
  ACM561_06460 [XRO70362.1]
  ACM561_11965 [XRO68034.1]
GT51
  ACM561_02940 (MtgA) [XRO69742.1]
  ACM561_08150 (PbpC) [XRO70676.1]
  ACM561_06260 [XRO70903.1]
  ACM561_00125 [XRO69228.1]
  ACM561_08975 [XRO70831.1]
GT84+GH189+GH94
  ACM561_13370 [XRO68254.1]
GT119
  ACM561_05785 (FtsW) [XRO70240.1]
GTnc
  ACM561_05335 [XRO70161.1]
  ACM561_11195 [XRO70940.1]
  ACM561_03185 [XRO69788.1]
CE4
  ACM561_17170 [XRO68947.1]
  ACM561_08945 [XRO70825.1]
  ACM561_12490 [XRO68115.1]
CE11
  ACM561_05825 (LpxC) [XRO70248.1]
CBM48+GH13
  ACM561_06465 (TreZ) [XRO70363.1]
  ACM561_11960 (GlgX) [XRO68033.1]
  ACM561_06470 (GlgX) [XRO70364.1]
  ACM561_06475 (GlgB) [XRO70365.1]
CBM50+CBM50
  ACM561_09260 [XRO67539.1]